One subsystem of Gut microbiome atlas model msp_0264, a genome-scale metabolic model of Parabacteroides sp. SN4 (metagenomic species pangenome msp_0264): 17 reactions.
The model file names no subsystems; reactions are grouped by the subsystem or pathway that their identifiers have in BiGG, VMH, KEGG or MetaCyc, so a group may be only a fragment of its pathway.

1. sn-Glycero-3-phosphocholine glycerophosphohydrolase, EC 3.1.4.2, 3.1.4.46
   H2O + Glycerophosphocholine -> Glycerol-3-phosphate + Choline  (cytosol)

2. sn-Glycerol-3-phosphate:(acceptor) 2-oxidoreductase, EC 1.1.99.5
   FAD + Glycerol-3-phosphate <-> Glycerone-phosphate + FADH2  (cytosol)

3. sn-Glycerol-3-phosphate:NAD+ 2-oxidoreductase, EC 1.1.1.8, 1.1.1.94, 1.1.1.261
   NADH + H+ + Glycerone-phosphate -> NAD + Glycerol-3-phosphate  (cytosol)

4. CTP:sn-glycerol-3-phosphate cytidylyltransferase, EC 2.7.7.39
   CTP + Glycerol-3-phosphate <-> PPi + CDPglycerol  (cytosol)

5. CDPglycerol phosphoglycerohydrolase, EC 3.6.1.16
   H2O + CDPglycerol -> CMP + Glycerol-3-phosphate  (cytosol)

6. CDPdiacylglycerol:sn-glycerol-3-phosphate 3-phosphatidyltransferase, EC 2.7.8.5
   Glycerol-3-phosphate + CDP-diacylglycerol -> CMP + Phosphatidylglycerophosphate  (cytosol)

7. Phosphatidylglycerophosphate phosphohydrolase, EC 3.1.3.27
   H2O + Phosphatidylglycerophosphate -> Phosphate + H+ + Phosphatidylglycerol  (cytosol)

8. Phosphatidylglycerol cholinephosphohydrolase, EC 3.1.4.3
   H2O + Phosphatidylglycerol -> Glycerol-3-phosphate + 1,2-Diacyl-sn-glycerol  (cytosol)

9. cardiolipin synthase, EC 2.7.8.-
   2 Phosphatidylglycerol <-> Glycerol + Cardiolipin  (cytosol)

10. sn-Glycero-3-phosphoethanolamine glycerophosphohydrolase, EC 3.1.4.2, 3.1.4.46
   H2O + Glycerophosphoethanolamine -> Glycerol-3-phosphate + Aminoethanol  (cytosol)

11. Ethanolamine ammonia-lyase, EC 4.3.1.7
   Aminoethanol -> NH3 + Acetaldehyde  (cytosol)

12. Phosphatidylcholine cholinephosphohydrolase, EC 3.1.4.3
   H2O + Lecithin -> Phosphocholine + 1,2-Diacyl-sn-glycerol  (cytosol)

13. CTP:choline-phosphate cytidylyltransferase, EC 2.7.7.15
   CTP + Phosphocholine <-> PPi + CDPcholine  (cytosol)

14. CTP:phosphatidate cytidyltransferase, EC 2.7.7.41
   CTP + 1,2-diacyl-sn-glycerol 3-phosphate <-> PPi + CDP-diacylglycerol  (cytosol)

15. Phsophatidyl-L-serine carboxy-lyase, EC 4.1.1.65
   H+ + ps_BS -> CO2 + Phosphatidylethanolamine  (cytosol)

16. Phosphatidylethanolamine cholinephosphohydrolase, EC 3.1.4.3
   H2O + H+ + Phosphatidylethanolamine -> Phosphoethanolamine + 1,2-Diacyl-sn-glycerol  (cytosol)

17. Phosphatidylethanolamine 1-acylhydrolase, EC 3.1.1.32
   H2O + Phosphatidylethanolamine -> Carboxylic acid + H+ + L-1-Lysophosphatidylethanolamine  (cytosol)

Subsystem: Glycerophospholipid metabolism